MapMan bin: Carbohydrate metabolism > galactose metabolism
Species: Marchantia polymorpha
Database: MapMan bin assignment (PLAZA 5.0)
Identifier: 3.7
Parent bin: Carbohydrate metabolism
Child terms with annotated genes: Carbohydrate metabolism > galactose metabolism > D-galactokinase (2)

Carbohydrate metabolism > galactose metabolism > D-galactokinase (2):
Mapoly0046s0013, Mapoly0068s0036
